Target: CLCN1
Organism: Homo sapiens
Evidence: text mining, prediction, high-throughput screens or automatic expansion of pathway diagrams; not curated as such by hand
Identifier: P35523
Protein name: Chloride channel protein 1

Text-mined or predicted regulation:
- Transcription factors without a cited paper, each regulates transcription of CLCN1: CBX2 [ReMap, DoRothEA confidence D]; CEBPA, CTCF, EGR1, FOXA1, STAT1, TFAP2C [PAZAR, DoRothEA confidence D]